Phosphatidylethanolamine biosynthesis in Theileria annulata

Class: Phospholipid metabolism. Proteins placed by automatic annotation (unreviewed entries).

Other members. Genes: TA07160 (Q4UAB0)
